L-methionine biosynthesis via de novo pathway in Nitritalea halalkaliphila LW7

Class: Amino-acid biosynthesis. Proteins placed by automatic annotation (unreviewed entries).

Sub-pathway: L-homoserine from L-aspartate
Step 1 of 3: aspartate kinase (EC 2.7.2.4). Genes: A3SI_16667 (I5BWX9)
  L-aspartate + ATP = 4-phospho-L-aspartate + ADP [RHEA:23776]
Step 1 of 3: aspartate kinase (EC 2.7.2.4); homoserine dehydrogenase (EC 1.1.1.3). Genes: thrA (A3SI_07569, I5C5N3)
  L-aspartate + ATP = 4-phospho-L-aspartate + ADP [RHEA:23776]
  L-homoserine + NAD(+) = L-aspartate 4-semialdehyde + NADH + H(+) [RHEA:15757]
  L-homoserine + NADP(+) = L-aspartate 4-semialdehyde + NADPH + H(+) [RHEA:15761]
Step 2 of 3: aspartate-semialdehyde dehydrogenase (EC 1.2.1.11). Genes: asd (A3SI_18979, I5BTV6)
  L-aspartate 4-semialdehyde + phosphate + NADP(+) = 4-phospho-L-aspartate + NADPH + H(+) [RHEA:24284]

Sub-pathway: O-acetyl-L-homoserine from L-homoserine
Step 1 of 1: homoserine O-acetyltransferase (EC 2.3.1.31). Genes: metXA (A3SI_08536, I5C4K0)
  L-homoserine + acetyl-CoA = O-acetyl-L-homoserine + CoA [RHEA:13701]
